Organism: Prasinoderma coloniale
Source: MapMan bin assignment (PLAZA 5.0)

Nuclear pore complex (10):
PRCOL_00001041 PRCOL_00002206 PRCOL_00002288 PRCOL_00002396 PRCOL_00002577 PRCOL_00002612 PRCOL_00002651 PRCOL_00003349 PRCOL_00003855 PRCOL_00006870

Cargo receptor activities (14):
PRCOL_00002040 PRCOL_00005470 PRCOL_00002313 PRCOL_00005439 PRCOL_00000974 PRCOL_00000669 PRCOL_00000369 PRCOL_00003157 PRCOL_00000785 PRCOL_00004519 PRCOL_00001905 PRCOL_00006613 PRCOL_00000821 PRCOL_00001712

GTPase (1):
PRCOL_00000533

Ran-activating (1):
PRCOL_00000098

RanGDP-specific nuclear import factor (1):
PRCOL_00006132

MapMan bin: Protein translocation > nucleus > nucleocytoplasmic transport
Identifier: 23.5.1
Parent bin: Protein translocation > nucleus
Child terms with annotated genes: Protein translocation > nucleus > nucleocytoplasmic transport > nuclear pore complex (NPC) (10); Protein translocation > nucleus > nucleocytoplasmic transport > cargo receptor activities (14); Protein translocation > nucleus > nucleocytoplasmic transport > GTPase (Ran) (1); Protein translocation > nucleus > nucleocytoplasmic transport > Ran-activating protein (Ran-GAP) (1); Protein translocation > nucleus > nucleocytoplasmic transport > RanGDP-specific nuclear import factor (NTF2) (1)
